LPS lipid A biosynthesis in Paracoccus tibetensis

Class: Bacterial outer membrane biogenesis. Proteins placed by automatic annotation (unreviewed entries).

Member: glucosamine-1-phosphate N-acetyltransferase (EC 2.3.1.157); UDP-N-acetylglucosamine diphosphorylase (EC 2.7.7.23). Genes: glmU (SAMN05660710_00222, A0A1G5BNJ9)
  alpha-D-glucosamine 1-phosphate + acetyl-CoA = N-acetyl-alpha-D-glucosamine 1-phosphate + CoA + H(+) [RHEA:13725]
  N-acetyl-alpha-D-glucosamine 1-phosphate + UTP + H(+) = UDP-N-acetyl-alpha-D-glucosamine + diphosphate [RHEA:13509]
Member: UDP-3-O-(3-hydroxymyristoyl)glucosamine N-acyltransferase (EC 2.3.1.191). Genes: lpxD (SAMN05660710_01300, A0A1G5F8E2)
  a UDP-3-O-[(3R)-3-hydroxyacyl]-alpha-D-glucosamine + a (3R)-hydroxyacyl-[ACP] = a UDP-2-N,3-O-bis[(3R)-3-hydroxyacyl]-alpha-D-glucosamine + holo-[ACP] + H(+) [RHEA:53836]
